A KEGG organism pathway
Organism: Acidithiobacillus sulfuriphilus (Prokaryotes > Bacteria > other Pseudomonadota > Acidithiobacillus)
Derived from the reference map by orthology, which does not show that the pathway is active here.
Only part of this genome's gene assignments is listed here.

## Reactions
* Sulfate => Adenylyl sulfate. ATP + Sulfate <=> Diphosphate + Adenylyl sulfate (R00529, EC 2.7.7.4). Catalysed by sulfate adenylyltransferase: sat (EC580_006320), sat (EC580_008980).
* Pyruvate + L-Aspartate 4-semialdehyde => (2S,4S)-4-Hydroxy-2,3,4,5-tetrahydrodipicolinate. L-Aspartate 4-semialdehyde + Pyruvate <=> (2S,4S)-4-Hydroxy-2,3,4,5-tetrahydrodipicolinate + H2O (R10147, EC 4.3.3.7). Catalysed by 4-hydroxy-tetrahydrodipicolinate synthase: dapA (EC580_009655).
* (2S,4S)-4-Hydroxy-2,3,4,5-tetrahydrodipicolinate => 2,3,4,5-Tetrahydrodipicolinate. 2,3,4,5-Tetrahydrodipicolinate + NAD+ + H2O <=> (2S,4S)-4-Hydroxy-2,3,4,5-tetrahydrodipicolinate + NADH + H+ (R04198, EC 1.17.1.8). Catalysed by 4-hydroxy-tetrahydrodipicolinate reductase: dapB (EC580_010140).
* (2S,4S)-4-Hydroxy-2,3,4,5-tetrahydrodipicolinate => 2,3,4,5-Tetrahydrodipicolinate. 2,3,4,5-Tetrahydrodipicolinate + NADP+ + H2O <=> (2S,4S)-4-Hydroxy-2,3,4,5-tetrahydrodipicolinate + NADPH + H+ (R04199, EC 1.17.1.8). Catalysed by 4-hydroxy-tetrahydrodipicolinate reductase: dapB.

This pathway is Monobactam biosynthesis - Acidithiobacillus sulfuriphilus.
KEGG pathway asuu00261
Class: Metabolism > Biosynthesis of other secondary metabolites
